AMP biosynthesis via de novo pathway in Planktothrix serta PCC 8927

Class: Purine metabolism. Proteins placed by automatic annotation (unreviewed entries).

Sub-pathway: AMP from IMP
Step 1 of 2: adenylosuccinate synthase (EC 6.3.4.4). Genes: purA (PL8927_50053, A0A7Z9DWU0)
  IMP + L-aspartate + GTP = N(6)-(1,2-dicarboxyethyl)-AMP + GDP + phosphate + 2 H(+) [RHEA:15753]
Step 2 of 2: adenylosuccinate lyase (EC 4.3.2.2). Genes: purB (PL8927_710060, A0A7Z9E1H6)
  N(6)-(1,2-dicarboxyethyl)-AMP = fumarate + AMP [RHEA:16853]
  (2S)-2-[5-amino-1-(5-phospho-beta-D-ribosyl)imidazole-4-carboxamido]succinate = 5-amino-1-(5-phospho-beta-D-ribosyl)imidazole-4-carboxamide + fumarate [RHEA:23920]
